Clusters of the STRING functional association network
Organism: Trifolium pratense

Mixed, incl. Barwin domain, and Protein PLASTID REDOX INSENSITIVE 2: L195_g050285, L195_g050396, L195_g052281, L195_g055047, L195_g056093, L195_g057180, L195_g028555, L195_g029354, L195_g030647, L195_g030858, L195_g033035, L195_g033313, L195_g037389, L195_g037535, L195_g041080, L195_g046726, L195_g015137, L195_g017235, L195_g018357, L195_g020045, L195_g020588, L195_g021060, L195_g024181, L195_g025743, L195_g004213, L195_g007810, L195_g008730, L195_g010638, L195_g011043
Mixed, incl. Barwin domain, and Protein PLASTID REDOX INSENSITIVE 2: L195_g050396, L195_g056093, L195_g057180, L195_g028555, L195_g029354, L195_g033313, L195_g037389, L195_g037535, L195_g046726, L195_g017235, L195_g020045, L195_g020588, L195_g025743, L195_g004213, L195_g008730, L195_g010638, L195_g011043
Mixed, incl. Protein PLASTID REDOX INSENSITIVE 2, and Barwin domain: L195_g050396, L195_g056093, L195_g057180, L195_g037389, L195_g037535, L195_g046726, L195_g017235, L195_g020045, L195_g020588, L195_g004213, L195_g008730, L195_g010638
Mixed, incl. PAN domain, and Protein PLASTID REDOX INSENSITIVE 2: L195_g050396, L195_g037389, L195_g020045, L195_g008730, L195_g010638
Mixed, incl. Protein of unknown function DUF4666, and Zinc finger, RING-CH-type: L195_g050285, L195_g052281, L195_g055047, L195_g030647, L195_g030858, L195_g041080, L195_g015137, L195_g018357, L195_g024181, L195_g007810
Uncharacterized: L195_g050285, L195_g052281, L195_g030858, L195_g018357, L195_g024181
Mixed, incl. BTB/POZ domain, and B3 domain-containing protein REM16-like: L195_g048804, L195_g027269, L195_g029044, L195_g029129, L195_g034764, L195_g038854, L195_g036875, L195_g019044, L195_g019340, L195_g023927, L195_g026872, L195_g012627
Mixed, incl. BTB/POZ domain, and Respiratory chain complex IV assembly: L195_g048804, L195_g029129, L195_g034764, L195_g019340, L195_g026872
Mixed, incl. Mitochondrial electron transport, ubiquinol to cytochrome c, and BTB/POZ domain-containing protein: L195_g027269, L195_g038854, L195_g036875, L195_g019044, L195_g023927
Glutamate receptor activity, and Ribonuclease H-like domain, plant type: L195_g058717, L195_g051304, L195_g027550, L195_g038722, L195_g044546
Mixed, incl. Plasma membrane fusion, and PA domain superfamily: L195_g052539, L195_g053025, L195_g032723, L195_g035535, L195_g005798, L195_g006693
Mixed, incl. Domain of unknown function DUF1221, and Pentatricopeptide repeat-containing protein At1g15510-like: L195_g044537, L195_g045194, L195_g024947, L195_g000046, L195_g000603, L195_g003898, L195_g007691, L195_g012128, L195_g012996, L195_g013274
Mixed, incl. Domain of unknown function DUF1221, and Stomatal movement: L195_g024947, L195_g000603, L195_g003898, L195_g007691, L195_g012128
Mixed, incl. Regulation of isopentenyl diphosphate biosynthetic process, methylerythritol 4-phosphate pathway, and DnaJ domain, conserved site: L195_g058578, L195_g060759, L195_g034287, L195_g040736, L195_g005704
Mixed, incl. Galactolipase activity, and Lipase 3 N-terminal region: L195_g035467, L195_g037982, L195_g017483, L195_g017803, L195_g019310, L195_g002778, L195_g009438
Mostly uncharacterized, incl. Amino acid/polyamine transporter 2, and Protein of unknown function DUF599: L195_g049990, L195_g051155, L195_g052603, L195_g032959, L195_g035474, L195_g038000, L195_g041584, L195_g017443, L195_g023237, L195_g008438, L195_g012194, L195_g012301
Mixed, incl. Purple acid Phosphatase, N-terminal domain, and Mitochondrial proton-transporting ATP synthase complex: L195_g049990, L195_g052603, L195_g038000, L195_g041584, L195_g008438
Mixed, incl. X-domain of DnaJ-containing, and Exon-exon junction complex: L195_g050460, L195_g055451, L195_g027308, L195_g028657, L195_g030027, L195_g017434, L195_g041316, L195_g043911, L195_g044493, L195_g047581, L195_g047666, L195_g047737, L195_g016859, L195_g017269, L195_g018936, dehydrin-4, L195_g020501, L195_g021376, L195_g024895, L195_g000309, L195_g004162, L195_g009010, L195_g009192, L195_g010950, L195_g012739
Mixed, incl. X-domain of DnaJ-containing, and Late embryogenesis abundant (LEA) group 1: L195_g050460, L195_g055451, L195_g028657, L195_g017434, L195_g044493, L195_g047581, L195_g016859, L195_g017269, L195_g018936, dehydrin-4, L195_g020501, L195_g021376, L195_g024895, L195_g009192, L195_g010950, L195_g012739
Mixed, incl. Late embryogenesis abundant (LEA) group 1 , and Late embryogenesis abundant protein 1/2/D7: L195_g055451, L195_g028657, L195_g017434, L195_g044493, L195_g047581, L195_g017269, L195_g018936, dehydrin-4, L195_g009192, L195_g012739
Late embryogenesis abundant (LEA) group 1 , and Late embryogenesis abundant protein 1/2/D7: L195_g017434, L195_g044493, L195_g017269, L195_g018936, L195_g012739
Mixed, incl. Dehydrin, and Low-temperature-induced 78kDa/65kDa: L195_g055451, L195_g028657, L195_g047581, dehydrin-4, L195_g009192
Mixed, incl. Exon-exon junction complex, and Tetratricopeptide repeat: L195_g027308, L195_g030027, L195_g047737, L195_g000309, L195_g004162, L195_g009010
Mostly uncharacterized, incl. Protein of unknown function DUF4336, and BT1 family: L195_g048285, L195_g050489, L195_g051208, L195_g061593, L195_g054507, L195_g056695, L195_g031346, L195_g031349, L195_g031478, L195_g031862, L195_g034679, L195_g035304, L195_g036015, L195_g037945, L195_g038355, L195_g038941, L195_g039276, L195_g039312, L195_g039762, L195_g040871, L195_g041018, L195_g042404, L195_g046706, L195_g047578, L195_g015325, L195_g015735, L195_g015856, L195_g017206, L195_g018789, L195_g019832, L195_g020062, L195_g021686, L195_g022583, L195_g022739, L195_g025287, L195_g026143, L195_g001423, L195_g002154, L195_g002697, L195_g003989, L195_g004532, L195_g005600, L195_g007681, L195_g008178, L195_g009284, L195_g009405, L195_g009608, L195_g009686, L195_g010040, L195_g011954, L195_g013366, L195_g013523, L195_g014302, L195_g014848
Mostly uncharacterized, incl. Glutaredoxin-like, and YbaB/EbfC DNA-binding family: L195_g048285, L195_g050489, L195_g054507, L195_g031346, L195_g031349, L195_g031478, L195_g034679, L195_g036015, L195_g038941, L195_g039762, L195_g046706, L195_g015325, L195_g017206, L195_g020062, L195_g022583, L195_g025287, L195_g026143, L195_g002697, L195_g003989, L195_g004532, L195_g007681, L195_g008178, L195_g009284, L195_g009405, L195_g009608, L195_g009686, L195_g011954, L195_g013523, L195_g014302, L195_g014848
Mostly uncharacterized, incl. YbaB/EbfC DNA-binding family, and CP12 domain: L195_g050489, L195_g031346, L195_g031349, L195_g034679, L195_g036015, L195_g038941, L195_g039762, L195_g046706, L195_g015325, L195_g020062, L195_g022583, L195_g025287, L195_g003989, L195_g004532, L195_g007681, L195_g008178, L195_g009284, L195_g009405, L195_g009686, L195_g011954, L195_g013523, L195_g014848
Mixed, incl. CP12 domain, and Protein CURVATURE THYLAKOID 1: L195_g031346, L195_g031349, L195_g034679, L195_g036015, L195_g038941, L195_g039762, L195_g046706, L195_g015325, L195_g020062, L195_g022583, L195_g025287, L195_g008178, L195_g009284, L195_g009405, L195_g011954, L195_g013523, L195_g014848
Mixed, incl. Protein CURVATURE THYLAKOID 1, and Bacterial surface antigen (D15): L195_g031349, L195_g036015, L195_g038941, L195_g046706, L195_g015325, L195_g020062, L195_g022583, L195_g008178, L195_g009284, L195_g011954, L195_g014848
Mixed, incl. Protein Thf1, and Membrane bending: L195_g036015, L195_g046706, L195_g008178, L195_g009284, L195_g011954
Mixed, incl. Nuclear membrane fusion, and FGGY family of carbohydrate kinases, C-terminal domain: L195_g056315, L195_g032222, L195_g001251, L195_g001976, L195_g013612
Mixed, incl. Glutaredoxin-like, and YbaB/EbfC DNA-binding family: L195_g050489, L195_g003989, L195_g004532, L195_g007681, L195_g009686
Mixed, incl. Translation release factor activity, codon specific: L195_g048285, L195_g017206, L195_g026143, L195_g009608, L195_g014302
Mixed, incl. Protein of unknown function DUF4336, and BT1 family: L195_g051208, L195_g061593, L195_g056695, L195_g031862, L195_g035304, L195_g037945, L195_g038355, L195_g039276, L195_g039312, L195_g040871, L195_g041018, L195_g042404, L195_g047578, L195_g015735, L195_g015856, L195_g018789, L195_g019832, L195_g021686, L195_g022739, L195_g001423, L195_g002154, L195_g005600, L195_g010040, L195_g013366
Mixed, incl. BT1 family, and Protein Thf1: L195_g051208, L195_g061593, L195_g056695, L195_g031862, L195_g035304, L195_g037945, L195_g039276, L195_g039312, L195_g015735, L195_g015856, L195_g018789, L195_g019832, L195_g022739, L195_g005600, L195_g010040, L195_g013366
Mostly uncharacterized, incl. Protein Thf1, and PspA/IM30 family: L195_g061593, L195_g056695, L195_g031862, L195_g037945, L195_g039276, L195_g039312, L195_g015735, L195_g015856, L195_g019832, L195_g005600, L195_g013366
Arachidonate production from DAG, and ANL, N-terminal domain: L195_g061593, L195_g056695, L195_g037945, L195_g039312, L195_g015735
Mixed, incl. Protein Thf1, and PspA/IM30 family: L195_g031862, L195_g015856, L195_g019832, L195_g005600, L195_g013366
BT1 family, and Cilium: L195_g051208, L195_g035304, L195_g018789, L195_g022739, L195_g010040
Protein of unknown function DUF4336: L195_g038355, L195_g041018, L195_g042404, L195_g047578, L195_g001423
Putative protein phosphatase DevT-like, and Protein of unknown function (DUF565): L195_g017326, L195_g023491, L195_g024453, L195_g004277, L195_g006490
